ABC transporters - Marinagarivorans cellulosilyticus
KEGG pathway marq02010
Organism: Marinagarivorans cellulosilyticus (Prokaryotes > Bacteria > other Gammaproteobacteria > Marinagarivorans)
Projected from a reference pathway through KEGG orthologs, so not all of it need apply to this organism.
Only part of this genome's gene assignments is listed here.
Class: Environmental Information Processing > Membrane transport

The ATP-binding cassette (ABC) transporters form one of the largest known protein families, and are widespread in bacteria, archaea, and eukaryotes. They couple ATP hydrolysis to active transport of a wide variety of substrates such as ions, sugars, lipids, sterols, peptides, proteins, and drugs. The structure of a prokaryotic ABC transporter usually consists of three components; typically two integral membrane proteins each having six transmembrane segments, two peripheral proteins that bind and hydrolyze ATP, and a periplasmic (or lipoprotein) substrate-binding protein. Many of the genes for the three components form operons as in fact observed in many bacterial and archaeal genomes. On the other hand, in a typical eukaryotic ABC transporter, the membrane spanning protein and the ATP-binding protein are fused, forming a multi-domain protein with the membrane-spanning domain (MSD) and the nucleotide-binding domain (NBD).

Interactions and regulation (reference wiring, genes placed by orthology)
  Orthophosphate is linked to MARGE09_P1476 [pstB] (relation type not given).
  Sodium cation is linked to MARGE09_P2155 [natA] (relation type not given).
  Fe3+ is linked to MARGE09_P2086 [afuC] (relation type not given).
  Molybdate is linked to MARGE09_P3106 [modC] (relation type not given).
  Lipopolysaccharide is linked to the complex of MARGE09_P1781 [lptB] + MARGE09_P3730 [lptG] (relation type not given).
  Heme is linked to MARGE09_P3202 [ccmA] (relation type not given).
  Urea is linked to the complex of MARGE09_P1613 [urtE] + MARGE09_P1610 [urtB] (relation type not given).
  Phospholipid is linked to MARGE09_P1787 [mlaC] (relation type not given).
  Zinc cation is linked to MARGE09_P1483 [znuC] (relation type not given).

Genes
  MARGE09_P2086: iron(III) transport system ATP-binding protein [K02010; EC 7.2.2.7]
  MARGE09_P3106: molybdate transport system ATP-binding protein [K02017; EC 7.3.2.5]
  MARGE09_P1476: phosphate transport system ATP-binding protein [K02036; EC 7.3.2.1]
  MARGE09_P3202: heme exporter protein A [K02193; EC 7.6.2.5]
  MARGE09_P1781: lipopolysaccharide export system ATP-binding protein [K06861; EC 7.5.2.5]
  MARGE09_P1787: phospholipid transport system substrate-binding protein [K07323]
  MARGE09_P2155: sodium transport system ATP-binding protein [K09697; EC 7.2.2.4]
  MARGE09_P1483: zinc transport system ATP-binding protein [K09817; EC 7.2.2.20]
  MARGE09_P2995: ATP-binding cassette, subfamily B, bacterial MsbA [K11085; EC 7.5.2.6]
  MARGE09_P3730: lipopolysaccharide export system permease protein [K11720]
  MARGE09_P1610: urea transport system permease protein [K11960]
  MARGE09_P1613: urea transport system ATP-binding protein [K11963]
  MARGE09_P0239: ATP-binding cassette, subfamily B, bacterial HlyB/CyaB [K12541]
